L-serine biosynthesis in Amycolatopsis acidicola

Class: Amino-acid biosynthesis. Proteins placed by automatic annotation (unreviewed entries).

Sub-pathway: L-serine from 3-phospho-D-glycerate
Step 1 of 3: phosphoglycerate dehydrogenase (EC 1.1.1.95); 2-oxoglutarate reductase (EC 1.1.1.399). Genes: FPZ12_020450 (A0A5N0V019)
  (2R)-3-phosphoglycerate + NAD(+) = 3-phosphooxypyruvate + NADH + H(+) [RHEA:12641]
  (R)-2-hydroxyglutarate + NAD(+) = 2-oxoglutarate + NADH + H(+) [RHEA:49612]
Step 2 of 3: phosphoserine transaminase (EC 2.6.1.52). Genes: serC (FPZ12_040865, A0A5N0UPJ1)
  O-phospho-L-serine + 2-oxoglutarate = 3-phosphooxypyruvate + L-glutamate [RHEA:14329]
  4-(phosphooxy)-L-threonine + 2-oxoglutarate = (R)-3-hydroxy-2-oxo-4-phosphooxybutanoate + L-glutamate [RHEA:16573]
Step 3 of 3: phosphoserine phosphatase (EC 3.1.3.3). Genes: serB (FPZ12_012780, A0A5N0V7T2)
  O-phospho-L-serine + H2O = L-serine + phosphate [RHEA:21208]
  O-phospho-D-serine + H2O = D-serine + phosphate [RHEA:24873]
